One subsystem of EMBL GEMs Alcanivorax borkumensis SK2, a genome-scale metabolic model of Alcanivorax borkumensis SK2: 3 reactions and 5 genes.
The model file names no subsystems; reactions are grouped by the subsystem or pathway that their identifiers have in BiGG, VMH, KEGG or MetaCyc, so a group may be only a fragment of its pathway.

1. Acyl-CoA dehydrogenase (butanoyl-CoA), EC 1.3.99.2
   Crotonoyl-CoA + H+ + NADH -> Butanoyl-CoA + NAD+  (cytosol)
   Genes: WP_011587319.1 or WP_011589053.1

2. Acyl-CoA dehydrogenase (hexanoyl-CoA), EC 1.3.1.44
   H+ + Trans-Hex-2-enoyl-CoA + NADH -> Hexanoyl-CoA (n-C6:0CoA) + NAD+  (cytosol)
   Genes: WP_011587319.1 or WP_011589053.1 or WP_046961830.1

3. Fatty acid  CoA ligase  tetradecanoate
   ATP + CoA + Tetradecanoate (n-C14:0) -> AMP + Diphosphate + Tetradecanoyl-CoA (n-C14:0CoA)  (cytosol)
   Genes: WP_011587481.1 or WP_011589087.1

Subsystem: Fatty Acid Degradation